4-aminobutanoate degradation I

Organism: Cucumis sativus
Source: CucumberCyc enzyme list, placed on PMN pathways by enzyme name (computationally predicted pathway/genome database)

Identifier: PWY-6535
Synonyms: γ-amino-butyrate shunt; GABA degradation; 4-aminobutyrate degradation I; 4-aminobutanoic acid degradation I
Pathway class: 4-Aminobutanoate Degradation
Part of: GABA shunt II
Linked pathways: 4-aminobutanoate -> putrescine degradation I -> putrescine degradation II; succinate -> TCA cycle I (prokaryotic)
Evidence in the reference record: experimental

Summary (from the reference record of this pathway):
General Background 4-aminobutanoate (GABA) is the major inhibitory neurotransmitter in the mammalian brain. Recent findings suggest that GABA has a role as a signal molecule in plants as well [PMID 15003233]. In animals and plants GABA is produced by the cytosolic enzyme glutamate decarboxylase. The most common path for GABA degradation involves transamination to succinate semialdehyde, followed by oxidation to succinate. Diiferent variants of both enzymes are known. The amino-group acceptor for the transamination can be either 2-oxoglutarate (e.g. in mammalian brain [PMID 13044808]) or pyruvate (e.g. in the plant Arabidopsis thaliana ler ). Different variants of the second enzyme, succinate semialdehyde dehydrogenase, were shown to possess different cofactor requirement, for either NAD+, NADP+, or NAD(P)+. The action of glutamate decarboxylase, γ-aminobutyrate aminotransferase and succinate semialdehyde dehydrogenase, combined, defines a short pathway known as the "GABA shunt", since it can channel glutamate into the TCA cycle I (prokaryotic), bypassing two steps of that cycle. While there is no evidence for a special role for GABA in bacteria, the capabillity to degrade it exists in many strains. GABA is present in the environment as a product of plant and animal tissue decay, and many bacteria can synthesize GABA as an intermediate in the degradation of putrescine (see putrescine degradation). The first indication for a bacterial pathway for GABA degradation was found in Pseudomonas fluorescens [PMID 13654294, 13654295]. While some organisms, like Pseudomonas fluorescens, can grow on GABA as the sole carbon and nitrogen source, others, such as Bacillus subtilis, can grow on it only as a nitrogen source [PMID 8951816, 12123465]. About This Pathway This variant of the pathway includes a 2-oxoglutarate-dependent 4-aminobutyrate transaminase and an NAD+-dependent dehydrogenase. This combination of enzymes has been documented in bacteria and animals and in some plants. The transaminase found in animals and bacteria utilizes 2-oxoglutarate (e.g. in mammalian brain [PMID 13044808]). While this form of enzyme appears to be a minor form in plants, studies of ripening tomatoes have shown that in this plant 2-oxoglutarate-dependent activity is significantly higher (4200 times) than pyruvate-dependent activity [PMID 18713763]. Regarding the hydrogenase, NAD-specific variant have been studied from many bacteria, fungi, plants and animals [PMID 6995433, 18713763, 3190233].

Steps:
1. 4-aminobutanoate + 2-oxoglutarate => succinate semialdehyde + L-glutamate (EC 2.6.1.19; GABATRANSAM-RXN)
   enzyme: 4-aminobutyrate aminotransferase, encoded by Cucsa.058450, Cucsa.007230, Cucsa.180030, Cucsa.180040
2. succinate semialdehyde + H2O + NAD+ => succinate + NADH + 2 H+ (EC 1.2.1.24; SUCCINATE-SEMIALDEHYDE-DEHYDROGENASE-RXN)
   enzyme: succinate semialdehyde dehydrogenase (NAD+), encoded by Cucsa.118600

Genes (5): Cucsa.058450, Cucsa.007230, Cucsa.180030, Cucsa.180040, Cucsa.118600
